Organism: Lupinus albus
Source: MapMan bin assignment (PLAZA 5.0)

Genes assigned to this bin (1):
- Lalb_Chr07g0194551

MapMan bin: Nucleotide metabolism > purines > catabolism > S-allantoin synthase (TTL)
Identifier: 6.1.5.6
Parent bin: Nucleotide metabolism > purines > catabolism
